Gluconeogenesis in Oryzomonas rubra

Class: Carbohydrate biosynthesis. Proteins placed by automatic annotation (unreviewed entries).

Member: phosphoenolpyruvate carboxykinase (GTP) (EC 4.1.1.32). Genes: pckG (ET418_13705, A0A5A9XB48)
  oxaloacetate + GTP = phosphoenolpyruvate + GDP + CO2 [RHEA:10388]
Member: glucose-6-phosphate isomerase (EC 5.3.1.9). Genes: pgi (ET418_01775, A0A5A9XQ55)
  alpha-D-glucose 6-phosphate = beta-D-fructose 6-phosphate [RHEA:11816]
Member: triose-phosphate isomerase (EC 5.3.1.1). Genes: tpiA (ET418_17510, A0A5A9X8Q5)
  D-glyceraldehyde 3-phosphate = dihydroxyacetone phosphate [RHEA:18585]
Member: phosphoenolpyruvate carboxykinase (ATP) (EC 4.1.1.49). Genes: pckA (ET418_13710, A0A5A9XAD9)
  oxaloacetate + ATP = phosphoenolpyruvate + ADP + CO2 [RHEA:18617]
